ELFN1: predicted functional interactions
Reactome functional interaction network. Organism: Homo sapiens.

- ELFN1 has a predicted functional interaction (classifier score) with ELFN2 (0.96).